Ribosome - Corynebacterium durum
KEGG pathway cdur03010
Organism: Corynebacterium durum (Prokaryotes > Bacteria > Actinomycetota > Corynebacterium)
The steps and any description are KEGG's general ones. This genome's genes are matched to them by orthology.
Class: Genetic Information Processing > Translation

[Genes]
* rplA (CDUR_01885): large subunit ribosomal protein L1 [K02863]
* rplJ (CDUR_01920): large subunit ribosomal protein L10 [K02864]
* rplK (CDUR_01880): large subunit ribosomal protein L11 [K02867]
* rplN (CDUR_02180): large subunit ribosomal protein L14 [K02874]
* rplO (CDUR_02240): large subunit ribosomal protein L15 [K02876]
* rplP (CDUR_02035): large subunit ribosomal protein L16 [K02878]
* rplQ (CDUR_02295): large subunit ribosomal protein L17 [K02879]
* rplR (CDUR_02225): large subunit ribosomal protein L18 [K02881]
* rplT (CDUR_06005): large subunit ribosomal protein L20 [K02887]
* rplU (CDUR_10260): large subunit ribosomal protein L21 [K02888]
* rplV (CDUR_02025): large subunit ribosomal protein L22 [K02890]
* rplW (CDUR_02010): large subunit ribosomal protein L23 [K02892]
* rplX (CDUR_02185): large subunit ribosomal protein L24 [K02895]
* rplY (CDUR_04315): large subunit ribosomal protein L25 [K02897]
* rpmA (CDUR_10255): large subunit ribosomal protein L27 [K02899]
* rpmB (CDUR_03990): large subunit ribosomal protein L28 [K02902]
* rpmC (CDUR_02040): large subunit ribosomal protein L29 [K02904]
* rplC (CDUR_02000): large subunit ribosomal protein L3 [K02906]
* rpmD (CDUR_02235): large subunit ribosomal protein L30 [K02907]
* rpmE2 (CDUR_03995): large subunit ribosomal protein L31 [K02909]
* CDUR_04000: large subunit ribosomal protein L32 [K02911]
* rpmG2 (CDUR_03985): large subunit ribosomal protein L33 [K02913]
* CDUR_06000: large subunit ribosomal protein L35 [K02916]
* ykgO (CDUR_10955): large subunit ribosomal protein L36 [K02919]
* rplD (CDUR_02005): large subunit ribosomal protein L4 [K02926]
* rplE (CDUR_02190): large subunit ribosomal protein L5 [K02931]
* rplL (CDUR_01925): large subunit ribosomal protein L7/L12 [K02935]
* rplI (CDUR_12840): large subunit ribosomal protein L9 [K02939]
* rpsA (CDUR_05930): small subunit ribosomal protein S1 [K02945]
* rpsK (CDUR_02280): small subunit ribosomal protein S11 [K02948]
* rpsL (CDUR_01970): small subunit ribosomal protein S12 [K02950]
* rpsM (CDUR_02275): small subunit ribosomal protein S13 [K02952]
* rpsN (CDUR_03980): small subunit ribosomal protein S14 [K02954]
* rpsO (CDUR_07900): small subunit ribosomal protein S15 [K02956]
* rpsP (CDUR_08420): small subunit ribosomal protein S16 [K02959]
* rpsQ (CDUR_02045): small subunit ribosomal protein S17 [K02961]
* rpsR1 (CDUR_03975): small subunit ribosomal protein S18 [K02963]
* rpsS (CDUR_02020): small subunit ribosomal protein S19 [K02965]
* rpsB (CDUR_08320): small subunit ribosomal protein S2 [K02967]
* rpsC (CDUR_02030): small subunit ribosomal protein S3 [K02982]
* rpsD (CDUR_02285): small subunit ribosomal protein S4 [K02986]
* rpsE (CDUR_02230): small subunit ribosomal protein S5 [K02988]
* rpsF (CDUR_12850): small subunit ribosomal protein S6 [K02990]
* rpsG (CDUR_01975): small subunit ribosomal protein S7 [K02992]
* rpsH (CDUR_02215): small subunit ribosomal protein S8 [K02994]
* rpsI (CDUR_02355): small subunit ribosomal protein S9 [K02996]
